# Protein translocation > nucleus > nucleocytoplasmic transport > nuclear pore complex (NPC)

Organism: Brachypodium distachyon
Source: MapMan bin assignment (PLAZA 5.0)

Protein translocation > nucleus > nucleocytoplasmic transport > nuclear pore complex (NPC) > outer ring (11):
LOC100830016, LOC100830650, LOC100830773, LOC100832457, LOC100834630, LOC100836812, LOC100840966, LOC100842806, LOC100845532, LOC100846303, LOC100846343

Protein translocation > nucleus > nucleocytoplasmic transport > nuclear pore complex (NPC) > inner ring (5):
LOC100825729, LOC100837705, LOC100844551, LOC100822271, LOC100830829

Protein translocation > nucleus > nucleocytoplasmic transport > nuclear pore complex (NPC) > linker subcomplex (2):
LOC100822200, LOC100836281

Protein translocation > nucleus > nucleocytoplasmic transport > nuclear pore complex (NPC) > transmembrane ring (2):
LOC100824084 LOC100821041

Protein translocation > nucleus > nucleocytoplasmic transport > nuclear pore complex (NPC) > nuclear basket (6):
Bradi1g06310, LOC100823443, LOC100824162, LOC100825422, LOC100842057, LOC100846041

Protein translocation > nucleus > nucleocytoplasmic transport > nuclear pore complex (NPC) > central subcomplex (8):
- LOC100842837 (nuclear pore complex protein NUP35)
- LOC100840866 (nuclear pore complex protein NUP58)
- LOC100830854 (nuclear pore complex protein NUP54)
- LOC100821753 (nuclear pore complex protein NUP98A)
- LOC100841579 (nuclear pore complex protein NUP58)
- Bradi2g19500
- LOC100833671 (nuclear pore complex protein NUP98A)
- LOC100835393 (nuclear pore complex protein NUP62)

Protein translocation > nucleus > nucleocytoplasmic transport > nuclear pore complex (NPC) > cytoplasmic filaments (2):
- LOC100824238 (nuclear pore complex protein NUP214)
- LOC100824474 (zinc finger CCCH domain-containing protein 46)

Identifier: 23.5.1.1
Parent bin: Protein translocation > nucleus > nucleocytoplasmic transport
Child terms with annotated genes: Protein translocation > nucleus > nucleocytoplasmic transport > nuclear pore complex (NPC) > outer ring (11); Protein translocation > nucleus > nucleocytoplasmic transport > nuclear pore complex (NPC) > inner ring (5); Protein translocation > nucleus > nucleocytoplasmic transport > nuclear pore complex (NPC) > linker subcomplex (2); Protein translocation > nucleus > nucleocytoplasmic transport > nuclear pore complex (NPC) > transmembrane ring (2); Protein translocation > nucleus > nucleocytoplasmic transport > nuclear pore complex (NPC) > nuclear basket (6); Protein translocation > nucleus > nucleocytoplasmic transport > nuclear pore complex (NPC) > central subcomplex (8); Protein translocation > nucleus > nucleocytoplasmic transport > nuclear pore complex (NPC) > cytoplasmic filaments (2)
